A KEGG organism pathway
Organism: Corynebacterium xerosis (Prokaryotes > Bacteria > Actinomycetota > Corynebacterium)
Projected from a reference pathway through KEGG orthologs, so not all of it need apply to this organism.
Only part of this genome's gene assignments is listed here.

Reaction sequence 1:
1. Acetyl-CoA <=> Acetyl phosphate. Acetyl-CoA + Orthophosphate <=> CoA + Acetyl phosphate (R00230, EC 2.3.1.8). Catalysed by phosphate acetyltransferase: FOB82_04430.
2. Acetyl phosphate <=> Acetate. ATP + Acetate <=> ADP + Acetyl phosphate (R00315, EC 2.7.2.1). Catalysed by acetate kinase: FOB82_04425.

Further reactions:
  (S)-Methylmalonyl-CoA => (R)-Methylmalonyl-CoA. (R)-Methylmalonyl-CoA <=> (S)-Methylmalonyl-CoA (R02765, EC 5.1.99.1). Catalysed by methylmalonyl-CoA/ethylmalonyl-CoA epimerase: mce (FOB82_09875).
  (R)-Methylmalonyl-CoA <=> Succinyl-CoA (R00833, EC 5.4.99.2). Catalysed by methylmalonyl-CoA mutase: FOB82_12270, scpA (FOB82_12275).
  Succinate <=> Fumarate. Quinone + Succinate <=> Hydroquinone + Fumarate (R02164, EC 1.3.5.1). Catalysed by succinate dehydrogenase flavoprotein subunit: sdhA (FOB82_06795); succinate dehydrogenase iron-sulfur subunit: FOB82_06800; succinate dehydrogenase cytochrome b subunit: FOB82_06790.
  Fumarate <=> (S)-Malate. (S)-Malate <=> Fumarate + H2O (R01082, EC 4.2.1.2). Catalysed by fumarate hydratase, class II: FOB82_01820.
  Acetoacetyl-CoA => Acetyl-CoA. 2 Acetyl-CoA <=> CoA + Acetoacetyl-CoA (R00238, EC 2.3.1.9). Catalysed by acetyl-CoA C-acetyltransferase: FOB82_03730, FOB82_04780, FOB82_08015.
  Phosphoenolpyruvate => Oxaloacetate. Orthophosphate + Oxaloacetate <=> H2O + Phosphoenolpyruvate + CO2 (R00345, EC 4.1.1.31). Catalysed by phosphoenolpyruvate carboxylase: FOB82_12060.
  Oxaloacetate => (S)-Malate. (S)-Malate + NAD+ <=> Oxaloacetate + NADH + H+ (R00342, EC 1.1.1.37). Catalysed by malate dehydrogenase: FOB82_08755.
  2-Oxoglutarate => Isocitrate. Isocitrate + NADP+ <=> 2-Oxoglutarate + CO2 + NADPH + H+ (R00267, EC 1.1.1.42). Catalysed by isocitrate dehydrogenase: FOB82_07765.
  Isocitrate => cis-Aconitate. Isocitrate <=> cis-Aconitate + H2O (R01900, EC 4.2.1.3). Catalysed by aconitate hydratase A / 2-methylisocitrate dehydratase: acnA (FOB82_12200).
  cis-Aconitate => Citrate. Citrate <=> cis-Aconitate + H2O (R01325, EC 4.2.1.3). Catalysed by aconitate hydratase A / 2-methylisocitrate dehydratase: acnA.
  10-Formyltetrahydrofolate => 5,10-Methenyltetrahydrofolate. 5,10-Methenyltetrahydrofolate + H2O <=> 10-Formyltetrahydrofolate + H+ (R01655, EC 3.5.4.9). Catalysed by methylenetetrahydrofolate dehydrogenase (NADP+) / methenyltetrahydrofolate cyclohydrolase: FOB82_07725.
  5,10-Methenyltetrahydrofolate => 5,10-Methylenetetrahydrofolate. 5,10-Methylenetetrahydrofolate + NADP+ <=> 5,10-Methenyltetrahydrofolate + NADPH (R01220, EC 1.5.1.5). Catalysed by methylenetetrahydrofolate dehydrogenase (NADP+) / methenyltetrahydrofolate cyclohydrolase: FOB82_07725.
  5,10-Methylenetetrahydrofolate => 5-Methyltetrahydrofolate. 5-Methyltetrahydrofolate + NAD+ <=> 5,10-Methylenetetrahydrofolate + NADH + H+ (R07168, EC 1.5.1.54). Catalysed by methylenetetrahydrofolate reductase (NADH): metF (FOB82_00765).
  Acetate => Acetyl-CoA. ATP + Acetate + CoA <=> AMP + Diphosphate + Acetyl-CoA (R00235, EC 6.2.1.1). Catalysed by acetyl-CoA synthetase: FOB82_03860, FOB82_03870.

Name of this pathway: Carbon fixation pathways in prokaryotes - Corynebacterium xerosis
KEGG pathway cxe00720
Class: Metabolism > Energy metabolism

Carbon fixation is an important pathway for autotrophs living in various environments. Plants and cyanobacteria fix CO2 as organic compounds using solar energy mainly by the reductive pentose phosphate cycle (also called Calvin cycle, Calvin-Benson cycle, or Calvin-Benson-Bassham cycle). There are, at least, five additional carbon fixation pathways known to exist in autotrophic bacteria and archaea, which differ in reducing compounds, energy source, and oxygen sensitivity of enzymes. (i) The reductive citric acid cycle (Arnon-Buchanan cycle) is found in microaerophiles and anaerobes, such as green sulfur bacteria. In one complete turn of this cycle, four molecules of CO2 are fixed by the enzymes that are sensitive to oxygen, resulting in the production of one molecule of oxaloacetate, which is itself an intermediate of the cycle. (ii) The reductive acetyl-CoA pathway (Wood-Ljungdahl pathway) is found in strictly anaerobic bacteria and archaea (Proteobacteria, Planctomycetes, Spirochaetes, and Euryarchaeota), some of which are methane-forming. A bifunctional enzyme, carbon monoxide dehydrogenase/acetyl-CoA synthase, catalyzes the reactions from CO2 to CO and from CO2 to a methyl group, and then to generate acetyl-CoA. (iii) The 3-hydroxypropionate bicycle is found in some green non-sulphur bacteria of the family Chloroflexaceae. In one complete turn of this bicycle, three molecules of bicarbonate are converted into one molecule of pyruvate. In addition, this bicycle provides the secondary benefit of useful intermediates for biosynthesis: acetyl-CoA, glyoxylate, and succinyl-CoA. (iv) The hydroxypropionate-hydroxybutyrate cycle is found in aerobic Crenarchaeota, Acidianus, Metallosphaera, and Sulfolobales. Some of the intermediates and the carboxylation reactions are the same as in the 3-hydroxypropionate bicycle. One complete turn of this cycle generates two molecules of acetyl-CoA, one of which is reutilized in the the cycle and the other is removed for cell material biosynthesis. (v) The dicarboxylate-hydroxybutyrate cycle was named after its intermediates: succinate (a kind of dicarboxylate) and hydroxybutyrate. This cycle has been found only in Ignicoccus hospitals, a strictly anaerobic hyperthermophilic archaea. Recent genome study suggests that this cycle may exist in Desulfurococcales (to which Ignicoccus belongs) and Thermoproteales (a taxon close to the origin of archaea). The first half of the cycle, from acetyl-CoA to succinate-CoA, corresponds to the reductive citric acid cycle and the latter half of the cycle, from succinate-CoA to two molecules of acetyl-CoA, corresponds to the hydroxypropionate-hydroxybutyrate cycle.

Modules complete in this genome:
  Phosphate acetyltransferase-acetate kinase pathway, acetyl-CoA => acetate (M00579)
